# Histidine metabolism - Pseudomonas parafulva
KEGG pathway ppv00340
Organism: Pseudomonas parafulva (Prokaryotes > Bacteria > other Gammaproteobacteria > Pseudomonas)
Projected from a reference pathway through KEGG orthologs, so not all of it need apply to this organism.
Class: Metabolism > Amino acid metabolism

[Histidine biosynthesis, PRPP => histidine (module M00026, complete in this genome)]
(1) 5-Phospho-alpha-D-ribose 1-diphosphate <=> 1-(5-Phospho-D-ribosyl)-ATP. 1-(5-Phospho-D-ribosyl)-ATP + Diphosphate <=> ATP + 5-Phospho-alpha-D-ribose 1-diphosphate (R01071, EC 2.4.2.17). Catalysed by ATP phosphoribosyltransferase: hisG (NJ69_01435); ATP phosphoribosyltransferase regulatory subunit: hisZ (NJ69_21425).
(2) 1-(5-Phospho-D-ribosyl)-ATP => Phosphoribosyl-AMP. 1-(5-Phospho-D-ribosyl)-ATP + H2O <=> Phosphoribosyl-AMP + Diphosphate (R04035, EC 3.6.1.31). Catalysed by phosphoribosyl-ATP pyrophosphohydrolase: NJ69_20780.
(3) Phosphoribosyl-AMP => 5-(5-Phospho-D-ribosylaminoformimino)-1-(5-phosphoribosyl)-imidazole-4-carboxamide. Phosphoribosyl-AMP + H2O <=> 5-(5-Phospho-D-ribosylaminoformimino)-1-(5-phosphoribosyl)-imidazole-4-carboxamide (R04037, EC 3.5.4.19). Catalysed by phosphoribosyl-AMP cyclohydrolase: hisI (NJ69_20785).
(4) 5-(5-Phospho-D-ribosylaminoformimino)-1-(5-phosphoribosyl)-imidazole-4-carboxamide <=> N-(5'-Phospho-D-1'-ribulosylformimino)-5-amino-1-(5''-phospho-D-ribosyl)-4-imidazolecarboxamide (R04640, EC 5.3.1.16). Catalysed by phosphoribosylformimino-5-aminoimidazole carboxamide ribotide isomerase: NJ69_17115.
(5) N-(5'-Phospho-D-1'-ribulosylformimino)-5-amino-1-(5''-phospho-D-ribosyl)-4-imidazolecarboxamide => D-erythro-1-(Imidazol-4-yl)glycerol 3-phosphate. N-(5'-Phospho-D-1'-ribulosylformimino)-5-amino-1-(5''-phospho-D-ribosyl)-4-imidazolecarboxamide + L-Glutamine <=> D-erythro-1-(Imidazol-4-yl)glycerol 3-phosphate + 1-(5'-Phosphoribosyl)-5-amino-4-imidazolecarboxamide + L-Glutamate (R04558, EC 4.3.2.10). Catalysed by imidazole glycerol-phosphate synthase subunit HisF: NJ69_17110; imidazole glycerol-phosphate synthase subunit HisH: hisH (NJ69_17125).
(6) D-erythro-1-(Imidazol-4-yl)glycerol 3-phosphate => 3-(Imidazol-4-yl)-2-oxopropyl phosphate. D-erythro-1-(Imidazol-4-yl)glycerol 3-phosphate <=> 3-(Imidazol-4-yl)-2-oxopropyl phosphate + H2O (R03457, EC 4.2.1.19). Catalysed by imidazoleglycerol-phosphate dehydratase: NJ69_17130.
(7) 3-(Imidazol-4-yl)-2-oxopropyl phosphate <=> L-Histidinol phosphate. L-Histidinol phosphate + 2-Oxoglutarate <=> 3-(Imidazol-4-yl)-2-oxopropyl phosphate + L-Glutamate (R03243, EC 2.6.1.9). Catalysed by histidinol-phosphate aminotransferase: NJ69_04535, NJ69_01445.
(8) L-Histidinol phosphate => L-Histidinol. Reaction R03013. No gene is listed for this step.
(9) L-Histidinol => L-Histidinal. L-Histidinol + NAD+ <=> L-Histidinal + NADH + H+ (R03012, EC 1.1.1.23). Catalysed by histidinol dehydrogenase: NJ69_01440.
(10) L-Histidinal => L-Histidine. L-Histidinal + H2O + NAD+ <=> L-Histidine + NADH + H+ (R01163, EC 1.1.1.23). Catalysed by histidinol dehydrogenase: NJ69_01440.

[Histidine degradation, histidine => N-formiminoglutamate => glutamate (module M00045, complete in this genome)]
(1) L-Histidine => Urocanate. L-Histidine <=> Urocanate + Ammonia (R01168, EC 4.3.1.3). Catalysed by histidine ammonia-lyase: NJ69_20685, NJ69_20690.
(2) Urocanate => 4-Imidazolone-5-propanoate. 4-Imidazolone-5-propanoate <=> Urocanate + H2O (R02914, EC 4.2.1.49). Catalysed by urocanate hydratase: NJ69_20665.
(3) 4-Imidazolone-5-propanoate => N-Formimino-L-glutamate. 4-Imidazolone-5-propanoate + H2O <=> N-Formimino-L-glutamate (R02288, EC 3.5.2.7). Catalysed by imidazolonepropionase: NJ69_20700.
(4) N-Formimino-L-glutamate => N-Formyl-L-glutamate. N-Formimino-L-glutamate + H2O <=> N-Formyl-L-glutamate + Ammonia (R02286, EC 3.5.3.13). Catalysed by formimidoylglutamate deiminase: NJ69_20645.
(5) N-Formyl-L-glutamate => L-Glutamate. N-Formyl-L-glutamate + H2O <=> Formate + L-Glutamate (R00525, EC 3.5.1.68). Catalysed by N-formylglutamate deformylase: NJ69_20705.

[Further reactions]
  N-Methylhistamine => Methylimidazole acetaldehyde. N-Methylhistamine + H2O + Oxygen <=> Methylimidazole acetaldehyde + Ammonia + Hydrogen peroxide (R04674, EC 1.4.3.4). Catalysed by monoamine oxidase: NJ69_20930.

[Modules complete in this genome]
  Histidine biosynthesis, PRPP => histidine (M00026)
  Histidine degradation, histidine => N-formiminoglutamate => glutamate (M00045)
